Pathway: Peptidoglycan biosynthesis - Ectopseudomonas composti ODT-54
KEGG pathway ecop00550
Organism: Ectopseudomonas composti ODT-54
Derived from the reference map by orthology, which does not show that the pathway is active here.
Only part of this genome's gene assignments is listed here.
Class: Metabolism > Glycan biosynthesis and metabolism

Reactions:
UDP-N-acetyl-alpha-D-glucosamine => UDP-N-acetyl-3-(1-carboxyvinyl)-D-glucosamine. Phosphoenolpyruvate + UDP-N-acetyl-alpha-D-glucosamine <=> UDP-N-acetyl-3-(1-carboxyvinyl)-D-glucosamine + Orthophosphate (R00660, EC 2.5.1.7). Catalysed by UDP-N-acetylglucosamine 1-carboxyvinyltransferase: murA (L0Y47_04925).

Other genes on the map:
rodA (L0Y47_21165): peptidoglycan glycosyltransferase [K05837; EC 2.4.99.28]
